Phospholipid metabolism in Propioniciclava flava

Class: Lipid metabolism. Proteins placed by automatic annotation (unreviewed entries).

Other members. Genes: pgsA (C1706_00925, A0A4Q2EJJ8)
